Organism: Boechera stricta
Source: BstrictaCyc enzyme list, placed on PMN pathways by enzyme name (computationally predicted pathway/genome database)

Reactions in order:
1. 5-hydroxy-CTP + H2O => 5-hydroxy-CMP + diphosphate + H+ (EC 3.6.1)
   no enzyme is linked to this step in the database
2. dUTP + H2O => H+ + dUMP + diphosphate (EC 3.6.1.23, 3.6.1.9)
   enzyme: dUTP diphosphatase, encoded by Bostr.18473s0265
3. dCTP + H2O => H+ + dCMP + diphosphate (EC 3.6.1.9, 3.6.1.12, 3.6.1.65)
   enzyme: dCTP pyrophosphohydrolase, encoded by Bostr.19424s0101

Genes (2): Bostr.18473s0265, Bostr.19424s0101

The pathway described above is: pyrimidine deoxyribonucleotides dephosphorylation

Identifier: PWY-7206
Pathway class: Metabolic Clusters; Pyrimidine Deoxyribonucleoside Degradation
Evidence in the reference record: experimental
